Organism: Homo sapiens

Components:
1. NIPAL1 (Magnesium transporter NIPA3, UniProt Q6NVV3)
2. SLC67A2 (Solute carrier family 67 member A2, UniProt Q8NBP5)
3. CCDC126 (Coiled-coil domain-containing protein 126, UniProt Q96EE4)
4. TMEM248 (Transmembrane protein 248, UniProt Q9NWD8)

hu.MAP: huMAP3_07126.1
Evidence: machine learning method evidence used in automatic assertion (ECO:0008004)

Complex: Predicted complex CCDC126-NIPAL1-SLC67A2-TMEM248
Complex Portal accession: CPX-12711